Hexose metabolism in Gracilibacillus halophilus YIM-C55.5

Class: Carbohydrate metabolism. Proteins placed by automatic annotation (unreviewed entries).

Member: aldose 1-epimerase (EC 5.1.3.3). Genes: J416_04091 (N4WXA6)
  alpha-D-glucose = beta-D-glucose [RHEA:10264]
